Tyrosine metabolism in Pseudoxanthomonas spadix BD a59
Subsystem of EMBL GEMs Pseudoxanthomonas spadix BD a59, a genome-scale metabolic model of Pseudoxanthomonas spadix BD a59. It holds 7 reactions and 4 genes.
The model file names no subsystems; reactions are grouped by the subsystem or pathway that their identifiers have in BiGG, VMH, KEGG or MetaCyc, so a group may be only a fragment of its pathway.

- 3-(4-Hydroxyphenyl)pyruvate + O2 => CO2 + Homogentisate in the cytosol. 4 Hydroxyphenylpyruvateoxygen oxidoreductase (EC 1.13.11.27), encoded by WP_052299827.1.
- O2 + Homogentisate => H+ + 4 Maleylacetoacetate in the cytosol. Homogentisateoxygen 1 2 oxidoreductase  decyclizing (EC 1.13.11.5), encoded by WP_014161949.1.
- 4 Maleylacetoacetate => 4 Fumarylacetoacetate in the cytosol. Maleylacetoacetate isomerase (EC 5.2.1.2), encoded by WP_014159307.1.
- H2O + 4 Fumarylacetoacetate => Acetoacetate + Fumarate + H+ in the cytosol. Fumarylacetoacetase (EC 3.7.1.2), no gene assigned.
- H2O + NAD+ + 2-Hydroxy-5-carboxymethylmuconate-Semialdehyde => 2 H+ + NADH + 5-Carboxymethyl-2-hydroxymuconate in the cytosol. 4 carboxy 2 hydroxymuconate 6 semialdehyde dehydrogenase (EC 1.2.1.60), no gene assigned.
- 5-Carboxymethyl-2-hydroxymuconate => 5-Carboxy-2-oxohept-3-enedioate in the cytosol. 5 carboxymethyl 2 hydroxymuconate delta isomerase (EC 5.3.3.10), no gene assigned.
- 2-Hydroxyhepta-2-4-dienedioate <=> 2-Oxohept-3-ene-1,7-dioate in the cytosol. 2-hydroxyhepta-2,4-diene-1,7-dioate isomerase, encoded by WP_014159554.1.